A KEGG organism pathway
Organism: Thalassolituus oleivorans MIL-1 (Prokaryotes > Bacteria > other Gammaproteobacteria > Thalassolituus)
Derived from the reference map by orthology, which does not show that the pathway is active here.

## Reactions
  dTDP-glucose => dTDP-4-oxo-6-deoxy-D-glucose. dTDP-glucose <=> dTDP-4-oxo-6-deoxy-D-glucose + H2O (R06513, EC 4.2.1.46). Catalysed by dTDP-glucose 4,6-dehydratase: TOL_2542.
  (S)-4-Hydroxymandelate => 4-Hydroxyphenylglyoxylate. (S)-4-Hydroxymandelate + Oxygen <=> 4-Hydroxyphenylglyoxylate + Hydrogen peroxide (R06633, EC 1.1.3.46). Catalysed by 4-hydroxymandelate oxidase: TOL_2765.

This pathway is Biosynthesis of vancomycin group antibiotics - Thalassolituus oleivorans MIL-1.
KEGG pathway tol01055
Class: Metabolism > Metabolism of terpenoids and polyketides
